A KEGG organism pathway
Organism: Pseudomonas frederiksbergensis (Prokaryotes > Bacteria > other Gammaproteobacteria > Pseudomonas)
Projected from a reference pathway through KEGG orthologs, so not all of it need apply to this organism.

Reactions:
- 5-Carboxy-2-pentenoyl-CoA => (3S)-3-Hydroxyadipyl-CoA. 5-Carboxy-2-pentenoyl-CoA + H2O <=> (3S)-3-Hydroxyadipyl-CoA (R06942, EC 4.2.1.17). Catalysed by enoyl-CoA hydratase: PFAS1_25805; 3-hydroxyacyl-CoA dehydrogenase / enoyl-CoA hydratase / 3-hydroxybutyryl-CoA epimerase: PFAS1_20255; 3-hydroxyacyl-CoA dehydrogenase / enoyl-CoA hydratase / 3-hydroxybutyryl-CoA epimerase / enoyl-CoA isomerase: PFAS1_20940.
- (3S)-3-Hydroxyadipyl-CoA => 3-Oxoadipyl-CoA. (3S)-3-Hydroxyadipyl-CoA + NAD+ <=> 3-Oxoadipyl-CoA + NADH + H+ (R06941, EC 1.1.1.35). Catalysed by 3-hydroxyacyl-CoA dehydrogenase / enoyl-CoA hydratase / 3-hydroxybutyryl-CoA epimerase: PFAS1_20255; 3-hydroxyacyl-CoA dehydrogenase / enoyl-CoA hydratase / 3-hydroxybutyryl-CoA epimerase / enoyl-CoA isomerase: PFAS1_20940.
- Cyclohexyl isocyanide => N-Cyclohexylformamide. N-Cyclohexylformamide <=> Cyclohexyl isocyanide + H2O (R05771, EC 4.2.1.103). Catalysed by cyclohexyl-isocyanide hydratase: PFAS1_02640.

Name of this pathway: Caprolactam degradation - Pseudomonas frederiksbergensis
KEGG pathway pfk00930
Class: Metabolism > Xenobiotics biodegradation and metabolism
